Disease: Suppuration
Species: Mus musculus
Database: Rat Genome Database disease ontology annotations
Description: A pathologic process consisting in the formation of pus.
Identifier: DOID:9005889
Synonyms: Pus
Parent terms: is a Inflammation
Child terms with annotated genes: suppurative otitis media (5); hidradenitis suppurativa (13); cellulitis (21); Abscess (15); Empyema (3)
Evidence codes: ISO sequence orthology

Genes annotated directly (1):
- Ackr1 (atypical chemokine receptor 1): ISO PMID:12533524

Further genes annotated to more specific terms (50):
A2m, Afg2a, Alb, Ccr5, Cd163, Cd28, Cfb, Diaph1, Elane, Gjb2, H2-Ab1, H2-Eb1, Icam1, Ido1, Ifng, Il17d, Il18, Il1b, Il1rl1, Il1rn, Il2, Il23a, Il33, Ildr1, Lcn2,
Mefv, Mme, Mmp2, Mmp9, Ncstn, Nfkb1, Nhej1, Nlrp3, Nod2, Plau, Psen1, Psenen, Pstpip1, Ptger2, Ptgs1, Ptgs2, Ryr1, Sash3, Slc38a8, Tlr2, Tlr4, Tnc, Tnf, Trem1, Unc80
